thiazole biosynthesis III (eukaryotes)

Organism: Zostera marina
Source: ZmarinaCyc enzyme list, placed on PMN pathways by enzyme name (computationally predicted pathway/genome database)

Identifier: PWY-6909
Pathway class: Thiazole Biosynthesis
Part of: superpathway of thiamine diphosphate biosynthesis III (eukaryotes)
Linked pathways: 4-methyl-5-(2-phosphooxyethyl)thiazole -> thiamine diphosphate biosynthesis IV (eukaryotes)
Evidence in the reference record: experimental
References: PMID 8790291, 18652458, 22031445

Summary (from the reference record of this pathway):
General Background Thiamin diphosphate, also known as vitamin B1, is known to play a fundamental role in energy metabolism. It is an essential cofactor for a variety of enzymes such as transketolase, pyruvate dehydrogenase, pyruvate decarboxylase, and α-ketoglutarate dehydrogenase [PMID 15326535]. Its discovery followed from the original early research on the anti-beriberi factor found in rice bran. Beriberi, a neurological disease, was particularly prevalent in Asia, where the refining of rice resulted in the removal of the thiamin-containing husk. Thiamin is synthesized de novo by microorganisms, plants and some lower eukaryotes (e.g. Plasmodium), but not by higher eukaryotes, which must obtain it through their diet. About This Pathway Thiamin phosphate is formed by the coupling of two moieties, the pyrimidine 4-amino-2-methyl-5-(diphosphomethyl)pyrimidine and the thiazole 4-methyl-5-(2-phosphooxyethyl)thiazole, which are produced by two different pathways. This pathway describes the formation of the thiazole moiety in eukaryotes. Genetic studies in Saccharomyces cerevisiae have demonstrated that THI4 is the only gene required for thiamin thiazole formation [PMID 7941734]. The donor of the sulfur incorporated in adenylated thiazole was elusive for a long time. It has been shown that THI4 promotes a very unusual chemical reaction in which it acts as a co-substrate and supplies the sulfur through an iron-dependent transfer from an internal cysteine amino acid residue (Cys-205) to the reaction product. The reaction converts Cys-205 to 2-aminoprop-2-enoate and renders THI4 inactive. Hence, THI4 represents a single-turnover (suicide) enzyme [PMID 22031445]. Insofar THI4 resembles another single-turnover enzyme, i.e. 4-amino-2-methyl-5-phosphomethylpyrimidine synthase (THI5) which is involved in the pyrimidine moiety formation in Saccharomyces cerevisiae (see 4-amino-2-methyl-5-diphosphomethylpyrimidine biosynthesis (yeast)). The protein, overexpressed in Escherichia coli, copurified with its product (adenylated thiazole) and two additional adenylated intermediates that shed light on its complex mechanism [PMID 18652458]. Similarly, in the plant Arabidopsis thaliana the multifunctional protein THI1 is sufficient for thiazole production. While it has been shown that NAD and glycine are substrates for the enzyme, the exact source of sulfur for THI1 is still not known. The THI1 protein localizes to the chloroplasts, suggesting that this part of the pathway occurs in this organelle [PMID 11575719, 18048325, 17174261, 18332905]. However, THI1 can also localize to the mitochondria [PMID 11575719], and the downstream TPK1 and TPK2 enzymes are both cytosolic in Arabidopsis [PMID 17611796], suggesting that intermediates in the vitamin B1 biosynthesis pathway may need to be transported out of organelles for thiamine diphosphate synthesis to be completed.

Steps:
1. glycine + a [protein]-L-cysteine + NAD+ => 2-carboxylate-4-methyl-5-beta-(ethyl adenosine 5-diphosphate) thiazole + nicotinamide + a [protein]-2-aminoprop-2-enoate + 3 H2O + 2 H+ (EC 2.4.2.60; RXNQT-4300)
   enzyme: thiazole synthase (eucaryotic), encoded by Zosma05g20310
2. 2-carboxylate-4-methyl-5-beta-(ethyl adenosine 5-diphosphate) thiazole + H2O => AMP + 4-methyl-5-(2-phosphooxyethyl)thiazole + CO2 + H+ (RXNQT-4301)
   enzyme: 4-methyl-5-(2-phosphonooxyethyl)thiazole synthase, encoded by Zosma05g20310

Genes (1): Zosma05g20310
